Natural killer cell mediated cytotoxicity - Physeter macrocephalus (sperm whale)
KEGG pathway pcad04650
Organism: Physeter macrocephalus (sperm whale) (Eukaryotes > Animals > Mammals > Artiodactyla)
Derived from the reference map by orthology, which does not show that the pathway is active here.
Class: Organismal Systems > Immune system

Interactions and regulation (reference wiring, genes placed by orthology)
  PTPN6 inhibits VAV2/VAV1/VAV3, LCP2 and LAT/LAT2 by dephosphorylation.
  LCP2 activates 114483947 [GRB2].
  114483947 [GRB2] activates SOS2/SOS1/102981677 [SOS].
  SOS2/SOS1/102981677 [SOS] activates HRAS group (HRAS, KRAS, NRAS, 102992439 [NRAS]).
  HRAS group activates BRAF/RAF1/ARAF.
  BRAF/RAF1/ARAF activates MAP2K1/MAP2K2 by phosphorylation.
  MAP2K1/MAP2K2 activates MAPK1/MAPK3 by phosphorylation.
  MAPK1/MAPK3 acts indirectly on TNF, CSF2 and IFNG.
  IFNG activates IFNGR1/IFNGR2 and IFNAR1 group (IFNAR1, IFNAR2, IFNGR1, IFNGR2).
  IFNGR1/IFNGR2 acts indirectly on FAS.
  IFNAR1 group acts indirectly on TNFSF10.
  TNFSF10 activates TNFRSF10B/102980036 [TNFRSF10A_B].
  VAV2/VAV1/VAV3 activates RAC1 group (RAC1, RAC2, RAC3, 102979195 [RAC1]).
  RAC1 group activates PAK1/102978005 [PAK1].
  PAK1/102978005 [PAK1] activates MAP2K1/MAP2K2 by phosphorylation.
  LAT/LAT2 activates 114483947 [GRB2].
  PTPN11/102987506 [PTPN11] inhibits VAV2/VAV1/VAV3, LCP2 and LAT/LAT2 by dephosphorylation.
  ICAM1/102979956 [ICAM2] activates the complex of 102973622 [ITGAL] + ITGB2.
  ICAM1/102979956 [ICAM2] activates the complex of ITGB2 + 102973622 [ITGAL].
  The complex of ITGB2 + 102973622 [ITGAL] activates PTK2B and VAV2/VAV1/VAV3.
  PTK2B activates RAC1 group.
  LCK activates TYROBP by phosphorylation.
  TYROBP activates ZAP70 and SYK.
  SYK activates PIK3CB group (PIK3CB, PIK3CD, PIK3CA, PIK3R3, PIK3R1, PIK3R2) and SHC1 group (SHC1, SHC2, SHC3, SHC4).
  SYK activates LCP2, LAT/LAT2 and LAT by phosphorylation.
  SHC1 group activates 114483947 [GRB2].
  PIK3CB group activates RAC1 group.
  LAT activates 114483947 [GRB2] and PLCG1/PLCG2.
  ZAP70 activates PIK3CB group and SHC1 group.
  ZAP70 activates LCP2, LAT/LAT2 and LAT by phosphorylation.
  SH3BP2 binds VAV2/VAV1/VAV3 and PLCG1/PLCG2.
  PLCG1/PLCG2 activates VAV2/VAV1/VAV3.
  FYN activates TYROBP, FCER1G and CD247 by phosphorylation.
  CD247 activates ZAP70 and SYK.
  CD247 binds 102993464 [NCR1], 102990877 [FCGR3] and NCR3.
  FCER1G activates ZAP70 and SYK.
  FCER1G binds 102993464 [NCR1], 102990877 [FCGR3] and NCR3.
  CD48 activates CD244.
  CD244 activates SH2D1B, SH2D1A and LAT.
  SH2D1A activates FYN.
  FYN activates CD244 by phosphorylation.
  PPP3CC group (PPP3CC, PPP3CB, PPP3CA, PPP3R2, PPP3R1) activates NFATC2/NFATC1/102988344 [NFATC1] by dephosphorylation.
  NFATC2/NFATC1/102988344 [NFATC1] acts indirectly on TNF and CSF2.
  IFNG group (IFNG, IFNB1, 102980314 [IFNA], 112065747 [IFNA]) activates IFNAR1 group.
  FASLG activates FAS.
  102996600 [GZMB]/102996887 [GZMB] activates CASP3.

Genes
  PIK3CB (102977108): phosphatidylinositol 4,5-bisphosphate 3-kinase catalytic subunit beta isoform [K00922; EC 2.7.1.153]
  PIK3CD (102978952): phosphatidylinositol 4,5-bisphosphate 3-kinase catalytic subunit delta isoform [K00922; EC 2.7.1.153]
  PIK3CA (102986098): phosphatidylinositol 4,5-bisphosphate 3-kinase catalytic subunit alpha isoform [K00922; EC 2.7.1.153]
  PLCG1 (102992700): 1-phosphatidylinositol 4,5-bisphosphate phosphodiesterase gamma-1 isoform X1 [K01116; EC 3.1.4.11]
  102996600: granzyme B isoform X1 [K01353; EC 3.4.21.79]
  102996887: LOW QUALITY PROTEIN: mast cell protease 3-like [K01353; EC 3.4.21.79]
  CASP3 (102977692): caspase-3 [K02187; EC 3.4.22.56]
  PIK3R3 (102975555): phosphatidylinositol 3-kinase regulatory subunit gamma [K02649]
  PIK3R1 (102991192): phosphatidylinositol 3-kinase regulatory subunit alpha isoform X2 [K02649]
  PIK3R2 (102991779): phosphatidylinositol 3-kinase regulatory subunit beta [K02649]
  PRKCA (102974888): protein kinase C alpha type [K02677; EC 2.7.11.13]
  HRAS (102994715): GTPase HRas isoform X2 [K02833]
  SOS2 (102978925): LOW QUALITY PROTEIN: son of sevenless homolog 2 [K03099]
  102981677: son of sevenless [K03099]
  SOS1 (102991639): son of sevenless homolog 1 isoform X1 [K03099]
  TNF (102983069): tumor necrosis factor [K03156]
  PPP3CC (102973173): serine/threonine-protein phosphatase 2B catalytic subunit gamma isoform isoform X2 [K04348; EC 3.1.3.16]
  PPP3CB (102990815): serine/threonine-protein phosphatase 2B catalytic subunit beta isoform isoform X8 [K04348; EC 3.1.3.16]
  PPP3CA (102994784): protein phosphatase 3 catalytic subunit alpha isoform X1 [K04348; EC 3.1.3.16]
  114483947: growth factor receptor-bound protein 2 [K04364]
  BRAF (102986916): serine/threonine-protein kinase B-raf isoform X3 [K04365; EC 2.7.11.1]
  RAF1 (102987866): RAF proto-oncogene serine/threonine-protein kinase isoform X2 [K04366; EC 2.7.11.1]
  MAP2K1 (102992191): dual specificity mitogen-activated protein kinase kinase 1 [K04368; EC 2.7.12.2]
  MAP2K2 (102994150): dual specificity mitogen-activated protein kinase kinase 2 [K04369; EC 2.7.12.2]
  MAPK1 (102984305): mitogen-activated protein kinase 1 [K04371; EC 2.7.11.24]
  MAPK3 (102989074): mitogen-activated protein kinase 3 [K04371; EC 2.7.11.24]
  FASLG (102979864): tumor necrosis factor ligand superfamily member 6 [K04389]
  FAS (102985097): tumor necrosis factor receptor superfamily member 6 isoform X1 [K04390]
  102979195: rho-related BTB domain-containing protein 2 [K04392]
  RAC1 (102990276): ras-related C3 botulinum toxin substrate 1 isoform X2 [K04392]
  102978005: LOW QUALITY PROTEIN: serine/threonine-protein kinase PAK 1-like [K04409; EC 2.7.11.1]
  PAK1 (102992923): serine/threonine-protein kinase PAK 1 [K04409; EC 2.7.11.1]
  102988344: nuclear factor of activated T-cells, cytoplasmic 1 [K04446]
  NFATC1 (114484431): nuclear factor of activated T-cells, cytoplasmic 1 isoform X1 [K04446]
  IFNG (102981551): interferon gamma [K04687]
  TNFSF10 (102992913): tumor necrosis factor ligand superfamily member 10 isoform X1 [K04721]
  TNFRSF10B (102979472): tumor necrosis factor receptor superfamily member 10B [K04722]
  102980036: tumor necrosis factor receptor superfamily member 10B isoform X1 [K04722]
  IFNAR1 (102991034): interferon alpha/beta receptor 1 [K05130]
  IFNAR2 (102989482): interferon alpha/beta receptor 2 isoform X1 [K05131]
  IFNGR1 (102977921): interferon gamma receptor 1 [K05132]
  IFNGR2 (102997040): interferon gamma receptor 2 isoform X2 [K05133]
  102980314: interferon alpha [K05414]
  112065747: interferon alpha [K05414]
  IFNB1 (102990155): interferon beta [K05415]
  CSF2 (102973226): granulocyte-macrophage colony-stimulating factor [K05427]
  PTPN6 (102989908): tyrosine-protein phosphatase non-receptor type 6 isoform X1 [K05697; EC 3.1.3.48]
  FYN (102974010): tyrosine-protein kinase Fyn isoform X1 [K05703; EC 2.7.10.2]
  102973622: integrin alpha-L [K05718]
  VAV2 (102973743): guanine nucleotide exchange factor VAV2 [K05730]
  VAV1 (102976346): proto-oncogene vav [K05730]
  VAV3 (102988564): guanine nucleotide exchange factor VAV3 [K05730]
  SYK (102993186): tyrosine-protein kinase SYK [K05855; EC 2.7.10.2]
  LCK (102992010): LOW QUALITY PROTEIN: tyrosine-protein kinase Lck [K05856; EC 2.7.10.2]
  PLCG2 (102983230): 1-phosphatidylinositol 4,5-bisphosphate phosphodiesterase gamma-2 [K05859; EC 3.1.4.11]
  PTK2B (102995810): protein-tyrosine kinase 2-beta isoform X1 [K05871; EC 2.7.10.2]
  PPP3R2 (112065477): LOW QUALITY PROTEIN: calcineurin subunit B type 2 [K06268]
  PPP3R1 (112067521): calcineurin subunit B type 1 [K06268]
  SHC1 (102991486): SHC-transforming protein 1 isoform X1 [K06279]
  CD247 (102989597): T-cell surface glycoprotein CD3 zeta chain [K06453]
  102990877: low affinity immunoglobulin gamma Fc region receptor III-A isoform X1 [K06463]
  ITGB2 (102983789): integrin beta-2 [K06464]
  CD48 (102987473): CD48 antigen [K06479]
  ICAM1 (102988478): intercellular adhesion molecule 1 [K06490]
  102979956: intercellular adhesion molecule 2 [K06523]
  CD244 (102989340): natural killer cell receptor 2B4 [K06582]
  102993464: natural cytotoxicity triggering receptor 1 [K06741]
  NCR3 (102985992): natural cytotoxicity triggering receptor 3 [K06743]
  PTPN11 (102979922): tyrosine-protein phosphatase non-receptor type 11 isoform X1 [K07293; EC 3.1.3.48]
  102987506: tyrosine-protein phosphatase non-receptor type 11-like isoform X1 [K07293; EC 3.1.3.48]
  ZAP70 (102996375): tyrosine-protein kinase ZAP-70 isoform X1 [K07360; EC 2.7.10.2]
  LCP2 (102991742): lymphocyte cytosolic protein 2 [K07361]
  LAT (102977886): linker for activation of T-cells family member 1 isoform X1 [K07362]
  PRF1 (102992503): perforin-1 [K07818]
  KRAS (102977125): GTPase KRas isoform X1 [K07827]
  NRAS (102982641): LOW QUALITY PROTEIN: GTPase NRas [K07828]
  102992439: LOW QUALITY PROTEIN: GTPase NRas-like [K07828]
  RAC2 (102990552): ras-related C3 botulinum toxin substrate 2 isoform X1 [K07860]
  RAC3 (102992553): ras-related C3 botulinum toxin substrate 3 [K07861]
  FCER1G (102989924): high affinity immunoglobulin epsilon receptor subunit gamma [K07983]
  SH3BP2 (102994871): SH3-domain binding protein 2 [K07984]
  SH2D1B (102986358): SH2 domain-containing protein 1B [K07989]
  SH2D1A (102986288): SH2 domain-containing protein 1A [K07990]
  TYROBP (102990043): TYRO protein tyrosine kinase binding protein [K07992]
  ARAF (102974274): serine/threonine-protein kinase A-Raf isoform X1 [K08845; EC 2.7.11.1]
  NFATC2 (102993777): nuclear factor of activated T-cells, cytoplasmic 2 isoform X5 [K17332]
  SHC2 (102974315): SHC-transforming protein 2 [K17447]
  SHC3 (102977456): SHC-transforming protein 3 [K17448]
  SHC4 (102988652): SHC-transforming protein 4 isoform X2 [K17449]
  PRKCB (102974383): protein kinase C beta type [K19662; EC 2.7.11.13]
  PRKCG (102983841): protein kinase C gamma type [K19663; EC 2.7.11.13]
  LAT2 (102980595): linker for activation of T-cells family member 2 [K26356]
